Organism: Plasmodium falciparum

Inferred computationally, by protein orthology, from the curated human pathway; names of forms and residue numbers follow that pathway's proteins.

Steps:

Reaction 1: SLC35A1,4 import CDP-ribitol
Inputs: CDP [Golgi lumen] + CDP-ribitol [cytosol]
Outputs: CDP-ribitol [Golgi lumen] + CDP [cytosol]
Catalyst: SLC35A1 (PF3D7_0505300) [Golgi membrane], pyrimidine nucleotide transmembrane transporter activity
PMID: 34015330

Participating genes (1): PF3D7_0505300

Name of the pathway: Matriglycan biosynthesis on DAG1
Reactome R-PFA-9939291

Parent pathway: DAG1 glycosylations

PMID: 25882296, 38516183, 30578246